Ribosome - Fervidobacterium riparium
KEGG pathway frr03010
Organism: Fervidobacterium riparium (Prokaryotes > Bacteria > Thermotogota > Fervidobacterium)
Genes are placed on KEGG's reference pathway by orthology. The organism may not use every step.
Class: Genetic Information Processing > Translation

Genes
* IB67_02695: 30S ribosomal protein S2 [K02967]
* IB67_07360: 30S ribosomal protein S3 [K02982]
* IB67_07465: 30S ribosomal protein S4 [K02986]
* IB67_07415: 30S ribosomal protein S5 [K02988]
* IB67_04640: 30S ribosomal protein S6 [K02990]
* IB67_07310: 30S ribosomal protein S7 [K02992]
* IB67_07400: 30S ribosomal protein S8 [K02994]
* IB67_01945: 30S ribosomal protein S9 [K02996]
* IB67_07325: 30S ribosomal protein S10 [K02946]
* IB67_07460: 30S ribosomal protein S11 [K02948]
* IB67_07305: 30S ribosomal protein S12 [K02950]
* IB67_07455: 30S ribosomal protein S13 [K02952]
* IB67_07395: 30S ribosomal protein S14 type Z [K02954]
* IB67_00830: 30S ribosomal protein S15 [K02956]
* IB67_04800: 30S ribosomal protein S16 [K02959]
* IB67_07375: 30S ribosomal protein S17 [K02961]
* IB67_04650: 30S ribosomal protein S18 [K02963]
* IB67_07350: 30S ribosomal protein S19 [K02965]
* IB67_06280: 30S ribosomal protein S20 [K02968]
* IB67_08535: 50S ribosomal protein L1 [K02863]
* rplB (IB67_07345): 50S ribosomal protein L2 [K02886]
* IB67_07330: 50S ribosomal protein L3 [K02906]
* IB67_07335: 50S ribosomal protein L4 [K02926]
* IB67_07390: 50S ribosomal protein L5 [K02931]
* IB67_07405: 50S ribosomal protein L6 [K02933]
* IB67_00040: 50S ribosomal protein L7 [K02935]
* IB67_07220: 50S ribosomal protein L9 [K02939]
* IB67_00035: 50S ribosomal protein L10 [K02864]
* IB67_08530: 50S ribosomal protein L11 [K02867]
* IB67_01940: 50S ribosomal protein L13 [K02871]
* IB67_07380: 50S ribosomal protein L14 [K02874]
* IB67_07425: 50S ribosomal protein L15 [K02876]
* IB67_07365: 50S ribosomal protein L16 [K02878]
* IB67_07475: 50S ribosomal protein L17 [K02879]
* IB67_07410: 50S ribosomal protein L18 [K02881]
* IB67_04775: 50S ribosomal protein L19 [K02884]
* IB67_04705: 50S ribosomal protein L20 [K02887]
* IB67_01920: 50S ribosomal protein L21 [K02888]
* IB67_07355: 50S ribosomal protein L22 [K02890]
* IB67_07340: 50S ribosomal protein L23 [K02892]
* IB67_07385: 50S ribosomal protein L24 [K02895]
* IB67_05030: 50S ribosomal protein L25 [K02897]
* IB67_01930: 50S ribosomal protein L27 [K02899]
* IB67_08040: 50S ribosomal protein L28 [K02902]
* IB67_07370: 50S ribosomal protein L29 [K02904]
* IB67_07420: 50S ribosomal protein L30 [K02907]
* IB67_06030: 50S ribosomal protein L31 [K02909]
* IB67_09125: 50S ribosomal protein L32 [K02911]
* IB67_08510: 50S ribosomal protein L33 [K02913]
* rpmH (IB67_08180): 50S ribosomal protein L34 [K02914]
* IB67_04710: 50S ribosomal protein L35 [K02916]
* IB67_07450: 50S ribosomal protein L36 [K02919]
* IB67_03640: 16S ribosomal RNA [K01977]
* IB67_09710: 16S ribosomal RNA [K01977]
* IB67_03655: 23S ribosomal RNA [K01980]
* IB67_09725: 23S ribosomal RNA [K01980]
* IB67_09730: 5S ribosomal RNA [K01985]
* IB67_03660: 5S ribosomal RNA [K01985]
* IB67_03720: 5S ribosomal RNA [K01985]
